Butanoate metabolism in Hymenobacter coccineus CCM 8649
Subsystem of EMBL GEMs Hymenobacter coccineus CCM 8649, a genome-scale metabolic model of Hymenobacter coccineus CCM 8649. It holds 3 reactions and 3 genes.
The model file names no subsystems; reactions are grouped by the subsystem or pathway that their identifiers have in BiGG, VMH, KEGG or MetaCyc, so a group may be only a fragment of its pathway.

1. Acetoin dehydrogenase (ACTD), EC 1.1.1.303
   Nicotinamide adenine dinucleotide + R Acetoin -> H+ + Nicotinamide adenine dinucleotide - reduced + Diacetyl  (cytosol)
   Genes: WP_070746073.1

2. Acetoin dehydrogenase (ACTDa)
   Nicotinamide adenine dinucleotide phosphate + R Acetoin -> H+ + Nicotinamide adenine dinucleotide phosphate - reduced + Diacetyl  (cytosol)
   Genes: WP_070746073.1

3. HCO3 equilibration reaction (HCO3E), EC 4.2.1.1
   CO2 + H2O <-> H+ + Bicarbonate  (cytosol)
   Genes: WP_070746332.1 or WP_083326306.1 (can also be spontaneous)

Genes: WP_070746073.1, WP_070746332.1, WP_083326306.1